EMBL GEMs Algibacter aquaticus SK 16: Oxidative Phosphorylation
Organism: Algibacter aquaticus SK 16
12 reactions and 16 genes.
The model file names no subsystems; reactions are grouped by the subsystem or pathway that their identifiers have in BiGG, VMH, KEGG or MetaCyc, so a group may be only a fragment of its pathway.

1. Cytochrome c oxidase, synechocystis (2 protons)
   4 H+ [cytosol] + 0.5 O2 [periplasm] + 2 Ferrocytochrome c6 [periplasm] -> 2 H+ [periplasm] + H2O [periplasm] + 2 Ferricytochrome c6 [periplasm]
   Genes: WP_069828630.1 and WP_069828646.1 and WP_069828647.1

2. Glucose dehydrogenase (ubiquinone-8 as acceptor) (periplasm)
   Ubiquinone-8 [cytosol] + D-Glucose [periplasm] + H2O [periplasm] -> Ubiquinol-8 [cytosol] + D-Gluconate [periplasm] + H+ [periplasm]
   Genes: WP_069828455.1

3. NADH dehydrogenase (menaquinone-8 & 0 protons)
   H+ + Menaquinone 8 + Nicotinamide adenine dinucleotide - reduced -> Menaquinol 8 + Nicotinamide adenine dinucleotide  (cytosol)
   Genes: WP_069831132.1

4. NADH dehydrogenase (ubiquinone-8 )
   H+ + Nicotinamide adenine dinucleotide - reduced + Ubiquinone-8 -> Nicotinamide adenine dinucleotide + Ubiquinol-8  (cytosol)
   Genes: WP_069831132.1

5. NADPH Quinone Reductase (Ubiquinone-8)
   H+ + Nicotinamide adenine dinucleotide phosphate - reduced + Ubiquinone-8 -> Nicotinamide adenine dinucleotide phosphate + Ubiquinol-8  (cytosol)
   Genes: WP_069829250.1

6. NADPH Quinone Reductase (Menaquinone-8)
   H+ + Menaquinone 8 + Nicotinamide adenine dinucleotide phosphate - reduced -> Menaquinol 8 + Nicotinamide adenine dinucleotide phosphate  (cytosol)
   Genes: WP_069829250.1

7. Nitrite Reductase (NADH), EC 1.7.1.4
   5 H+ + 3 Nicotinamide adenine dinucleotide - reduced + Nitrite -> 2 H2O + 3 Nicotinamide adenine dinucleotide + Ammonium  (cytosol)
   Genes: WP_069829648.1 and WP_069829649.1

8. Thioredoxin reductase (NADPH), EC 1.8.1.9
   H+ + Nicotinamide adenine dinucleotide phosphate - reduced + Oxidized thioredoxin -> Nicotinamide adenine dinucleotide phosphate + Reduced thioredoxin  (cytosol)
   Genes: WP_069828661.1 or WP_069829214.1 or WP_069829215.1 or WP_069829930.1 or WP_069830439.1 or WP_069831250.1 or (WP_069828413.1 and WP_069829215.1) or (WP_069829215.1 and WP_069829808.1) or (WP_069829215.1 and WP_069831250.1)

9. NADH dehydrogenase (demethylmenaquinone-8 & 0 protons)
   2-Demethylmenaquinone 8 + H+ + Nicotinamide adenine dinucleotide - reduced -> 2-Demethylmenaquinol 8 + Nicotinamide adenine dinucleotide  (cytosol)
   Genes: WP_069831132.1

10. Trimethylamine N-oxide reductase (demethylmenaquinol 8)
   2-Demethylmenaquinol 8 [cytosol] + H+ [extracellular space] + Trimethylamine N-oxide [extracellular space] -> 2-Demethylmenaquinone 8 [cytosol] + H2O [extracellular space] + Trimethylamine [extracellular space]

11. NADPH Quinone Reductase (2-Demethylmenaquinone-8)
   2-Demethylmenaquinone 8 + H+ + Nicotinamide adenine dinucleotide phosphate - reduced -> 2-Demethylmenaquinol 8 + Nicotinamide adenine dinucleotide phosphate  (cytosol)
   Genes: WP_069829250.1

12. Thiosulfate Dehydrogenase Demethylmenaquinol 8  periplasm
   2-Demethylmenaquinol 8 [cytosol] + 2 H+ [periplasm] + Thiosulfate [periplasm] -> 2-Demethylmenaquinone 8 [cytosol] + 2 H+ [cytosol] + Hydrogen sulfide [periplasm] + Sulfite [periplasm]